Isoleucine, leucine, valine biosynthesis in Olivibacter SDN3

Genome GCF_014334135.1 (Bacteroidota); 10 of 11 orthologous groups present.

- IlvA, Threonine deaminase (COG1171; EC 4.3.1.19): H8S90_RS11995 (WP_255501924.1, 425 aa)
- IlvB, Acetolactate synthase large subunit (COG0028; EC 2.2.1.6): H8S90_RS00585 (WP_187340727.1, 540 aa), H8S90_RS11365 (WP_187342642.1, 578 aa), H8S90_RS12045 (WP_187342757.1, 583 aa)
- IlvH, Acetolactate synthase small subunit (COG0440; EC 2.2.1.6): H8S90_RS12040 (WP_187342756.1, 196 aa)
- IlvC, Ketol-acid reductoisomerase (COG0059; EC 1.1.1.86): H8S90_RS12030 (WP_187342754.1, 493 aa)
- IlvD, Dihydroxyacid dehydratase (COG0129; EC 4.2.1.9): H8S90_RS12050 (WP_187342758.1, 564 aa), H8S90_RS16895 (WP_187339033.1, 571 aa)
- LeuA, Isopropylmalate synthase (COG0119; EC 2.3.3.13): H8S90_RS12005 (WP_187342749.1, 504 aa), H8S90_RS12020 (WP_187342752.1, 503 aa), H8S90_RS20645 (WP_187339688.1, 284 aa)
- LeuC, 3-isopropylmalate dehydratase large subunit (COG0065; EC 4.2.1.33): H8S90_RS12015 (WP_187342751.1, 464 aa)
- LeuD, 3-isopropylmalate dehydratase small subunit (COG0066; EC 4.2.1.33): H8S90_RS12010 (WP_187342750.1, 198 aa)
- IlvE, Branched-chain amino acid aminotransferase (COG0115; EC 2.6.1.42): H8S90_RS03595 (WP_187341229.1, 353 aa), H8S90_RS16570 (WP_187338972.1, 286 aa), H8S90_RS18290 (WP_187339289.1, 286 aa)
- AspB, Alanine aminotransferase (COG0436; EC 2.6.1.2): H8S90_RS07425 (WP_187341932.1, 387 aa), H8S90_RS17055 (WP_187339059.1, 399 aa), H8S90_RS17190 (WP_187339084.1, 386 aa), H8S90_RS22705 (WP_187340069.1, 381 aa)
Not found in this genome: TyrB (COG1448)
